Fatty acids biosynthesis in Limnoraphis sp. WC205

Genome GCA_022184905.1 (Cyanobacteriota); 12 of 15 orthologous groups present.

- AccA, Acetyl-CoA carboxylase alpha subunit (COG0825; EC 6.4.1.2): KA714_06130 (MCG5057581.1, 326 aa)
  hydrogencarbonate + acetyl-CoA + ATP = malonyl-CoA + ADP + phosphate + H(+)
- AccB, Biotin carboxyl carrier protein (COG0511): KA714_24230 (MCG5060996.1, 178 aa)
- AccC, Biotin carboxylase (COG0439; EC 6.3.4.14): KA714_10565 (MCG5058419.1, 538 aa), KA714_13300 (MCG5058929.1, 448 aa)
  N(6)-biotinyl-L-lysyl-[protein] + hydrogencarbonate + ATP = N(6)-carboxybiotinyl-L-lysyl-[protein] + ADP + phosphate + H(+)
- AccD, Acetyl-CoA carboxylase beta subunit (COG0777; EC 6.4.1.2): KA714_07115 (MCG5057771.1, 316 aa)
  hydrogencarbonate + acetyl-CoA + ATP = malonyl-CoA + ADP + phosphate + H(+)
- FabD, Malonyl CoA-acyl carrier protein transacylase (COG0331; EC 2.3.1.39): KA714_02645 (MCG5056923.1, 293 aa)
  holo-[ACP] + malonyl-CoA = malonyl-[ACP] + CoA
- FabH, 3-oxoacyl-[acyl-carrier-protein] synthase III (COG0332; EC 2.3.1.41;EC 2.3.1.180): KA714_02640 (MCG5056922.1, 330 aa)
  a fatty acyl-[ACP] + malonyl-[ACP] + H(+) = a 3-oxoacyl-[ACP] + holo-[ACP] + CO2; malonyl-[ACP] + acetyl-CoA + H(+) = 3-oxobutanoyl-[ACP] + CO2 + CoA
- FabG, 3-oxoacyl-[acyl-carrier-protein] reductase (COG1028; EC 1.1.1.100): KA714_05625 (MCG5057483.1, 1521 aa), KA714_05665 (MCG5057491.1, 2552 aa), KA714_05670 (MCG5057492.1, 2557 aa), KA714_06760 (MCG5057701.1, 255 aa), KA714_09010 (MCG5058123.1, 239 aa), KA714_14560 (MCG5059164.1, 362 aa), KA714_15435 (MCG5059328.1, 414 aa), KA714_17555 (MCG5059734.1, 255 aa), KA714_17780 (MCG5059776.1, 232 aa), KA714_20850 (MCG5060356.1, 270 aa), KA714_24005 (MCG5060955.1, 253 aa)
  a (3R)-hydroxyacyl-[ACP] + NADP(+) = a 3-oxoacyl-[ACP] + NADPH + H(+)
- FabA, 3-hydroxymyristoyl/3-hydroxydecanoyl-[acyl carrier protein] dehydratase (COG0764; EC 4.2.1.59): KA714_01820 (MCG5056769.1, 168 aa)
  a (3R)-hydroxyacyl-[ACP] = a (2E)-enoyl-[ACP] + H2O
- FabI, Enoyl-[acyl-carrier-protein] reductase (COG0623; EC 1.3.1.9): KA714_29150 (MCG5061923.1, 258 aa)
  a 2,3-saturated acyl-[ACP] + NAD(+) = a (2E)-enoyl-[ACP] + NADH + H(+)
- FabB, 3-oxoacyl-[acyl-carrier-protein] synthase (COG0304; EC 2.3.1.41): KA714_07000 (MCG5057749.1, 391 aa)
  a fatty acyl-[ACP] + malonyl-[ACP] + H(+) = a 3-oxoacyl-[ACP] + holo-[ACP] + CO2
- CaiA, Acyl-CoA dehydrogenase (COG1960; EC 1.3.99.-): KA714_05675 (MCG5057493.1, 1210 aa)
- AcpP, Acyl carrier protein (COG0236): KA714_05625 (MCG5057483.1, 1521 aa), KA714_05660 (MCG5057490.1, 1577 aa), KA714_05665 (MCG5057491.1, 2552 aa), KA714_05670 (MCG5057492.1, 2557 aa), KA714_05675 (MCG5057493.1, 1210 aa), KA714_08445 (MCG5058014.1, 81 aa), KA714_13295 (MCG5058928.1, 78 aa), KA714_15160 (MCG5059278.1, 158 aa), KA714_25330 (MCG5061198.1, 145 aa), KA714_25350 (MCG5061202.1, 345 aa)
Not found in this genome: PaaJ (COG0183), FadB (COG1250), CaiD (COG1024)
